Organism: Musa acuminata
Source: MapMan bin assignment (PLAZA 5.0)

Component VPS35 (2):
Ma04_g18070 Ma09_g10730

Component VPS29 (3):
Ma08_g16650, Ma05_g15870, Ma02_g09390

Component VPS26 (2):
Ma05_g05520, Ma05_g26170

Component VPS26c (1):
Ma08_g14550

MapMan bin: Vesicle trafficking > endocytic trafficking > Retromer-mediated protein recycling > Retromer complex
Identifier: 22.4.2.1
Parent bin: Vesicle trafficking > endocytic trafficking > Retromer-mediated protein recycling
Child terms with annotated genes: Vesicle trafficking > endocytic trafficking > Retromer-mediated protein recycling > Retromer complex > component VPS35 (2); Vesicle trafficking > endocytic trafficking > Retromer-mediated protein recycling > Retromer complex > component VPS29 (3); Vesicle trafficking > endocytic trafficking > Retromer-mediated protein recycling > Retromer complex > component VPS26 (2); Vesicle trafficking > endocytic trafficking > Retromer-mediated protein recycling > Retromer complex > component VPS26c (1)
